Organism: Marinicauda pacifica. Proteins placed by automatic annotation (unreviewed entries).

Sub-pathway: D-glyceraldehyde 3-phosphate and glycerone phosphate from D-glucose
Step 2 of 4: glucose-6-phosphate isomerase (EC 5.3.1.9). Genes: pgi (E5162_10345, A0A4S2H8A7)
  alpha-D-glucose 6-phosphate = beta-D-fructose 6-phosphate [RHEA:11816]
Step 4 of 4: fructose-bisphosphate aldolase (EC 4.1.2.13). Genes: E5162_08300 (A0A4S2HAW3)
  beta-D-fructose 1,6-bisphosphate = D-glyceraldehyde 3-phosphate + dihydroxyacetone phosphate [RHEA:14729]

Sub-pathway: D-glyceraldehyde 3-phosphate from glycerone phosphate
Step 1 of 1: triose-phosphate isomerase (EC 5.3.1.1). Genes: tpiA (E5162_04110, A0A4S2HEH4)
  D-glyceraldehyde 3-phosphate = dihydroxyacetone phosphate [RHEA:18585]

Sub-pathway: pyruvate from D-glyceraldehyde 3-phosphate
Step 2 of 5: phosphoglycerate kinase (EC 2.7.2.3). Genes: pgk (E5162_08305, A0A4S2HAU6)
  (2R)-3-phosphoglycerate + ATP = (2R)-3-phospho-glyceroyl phosphate + ADP [RHEA:14801]
Step 3 of 5: phosphoglycerate mutase (2,3-diphosphoglycerate-dependent) (EC 5.4.2.11); phosphoglycerate mutase (2,3-diphosphoglycerate-independent) (EC 5.4.2.12). Genes: gpmA (E5162_10695, A0A4S2H8H1)
  (2R)-2-phosphoglycerate = (2R)-3-phosphoglycerate [RHEA:15901]
Step 4 of 5: phosphopyruvate hydratase (EC 4.2.1.11). Genes: eno (E5162_04135, A0A4S2HFN1)
  (2R)-2-phosphoglycerate = phosphoenolpyruvate + H2O [RHEA:10164]

Pathway: glycolysis (carbohydrate degradation) in Marinicauda pacifica.
